Pathway: O-Antigen nucleotide sugar biosynthesis - Phocaeicola vulgatus
KEGG pathway bvu00541
Organism: Phocaeicola vulgatus (Prokaryotes > Bacteria > Bacteroidota > Phocaeicola)
Derived from the reference map by orthology, which does not show that the pathway is active here.
Class: Metabolism > Glycan biosynthesis and metabolism

## CMP-KDO biosynthesis, ribulose-5P => CMP-KDO (module M00063, complete in this genome)
1) D-Ribulose 5-phosphate <=> D-Arabinose 5-phosphate. D-Arabinose 5-phosphate <=> D-Ribulose 5-phosphate (R01530, EC 5.3.1.13). Catalysed by arabinose-5-phosphate isomerase: BVU_1271.
2) D-Arabinose 5-phosphate => 3-Deoxy-D-manno-octulosonate 8-phosphate. 3-Deoxy-D-manno-octulosonate 8-phosphate + Orthophosphate <=> Phosphoenolpyruvate + D-Arabinose 5-phosphate + H2O (R03254, EC 2.5.1.55). Catalysed by 2-dehydro-3-deoxyphosphooctonate aldolase (KDO 8-P synthase): BVU_3582.
3) 3-Deoxy-D-manno-octulosonate 8-phosphate => 3-Deoxy-D-manno-octulosonate. 3-Deoxy-D-manno-octulosonate 8-phosphate + H2O <=> 3-Deoxy-D-manno-octulosonate + Orthophosphate (R03350, EC 3.1.3.45). Catalysed by 3-deoxy-D-manno-octulosonate 8-phosphate phosphatase (KDO 8-P phosphatase): BVU_2497.
4) 3-Deoxy-D-manno-octulosonate => CMP-3-deoxy-D-manno-octulosonate. CTP + 3-Deoxy-D-manno-octulosonate <=> Diphosphate + CMP-3-deoxy-D-manno-octulosonate (R03351, EC 2.7.7.38). Catalysed by 3-deoxy-manno-octulosonate cytidylyltransferase (CMP-KDO synthetase): BVU_3328, BVU_4037.

## dTDP-L-Rha biosynthesis, Glc-1P => dTDP-L-Rha (module M00793, complete in this genome)
1) D-Glucose 1-phosphate => dTDP-glucose. dTTP + D-Glucose 1-phosphate <=> Diphosphate + dTDP-glucose (R02328, EC 2.7.7.24). Catalysed by glucose-1-phosphate thymidylyltransferase: BVU_2402, BVU_3949.
2) dTDP-glucose => dTDP-4-oxo-6-deoxy-D-glucose. dTDP-glucose <=> dTDP-4-oxo-6-deoxy-D-glucose + H2O (R06513, EC 4.2.1.46). Catalysed by dTDP-glucose 4,6-dehydratase: BVU_0298, BVU_2405.
3) dTDP-4-oxo-6-deoxy-D-glucose <=> dTDP-4-dehydro-beta-L-rhamnose (R06514, EC 5.1.3.13). Catalysed by dTDP-4-dehydrorhamnose 3,5-epimerase: BVU_2403, BVU_3950.
4) dTDP-4-dehydro-beta-L-rhamnose => dTDP-L-rhamnose. dTDP-L-rhamnose + NADP+ <=> dTDP-4-dehydro-beta-L-rhamnose + NADPH + H+ (R02777, EC 1.1.1.133). Catalysed by dTDP-4-dehydrorhamnose reductase: BVU_0075, BVU_2404.

## UDP-L-FucNAc biosynthesis, UDP-GlcNAc => UDP-L-FucNAc (module M00923, complete in this genome)
1) UDP-N-acetyl-alpha-D-glucosamine => UDP-2-acetamido-2,6-dideoxy-beta-L-arabino-hexos-4-ulose. UDP-N-acetyl-alpha-D-glucosamine <=> UDP-2-acetamido-2,6-dideoxy-beta-L-arabino-hexos-4-ulose + H2O (R09697, EC 4.2.1.115). Catalysed by UDP-N-acetylglucosamine 4,6-dehydratase: BVU_0695, BVU_1481, BVU_1539.
2) UDP-2-acetamido-2,6-dideoxy-beta-L-arabino-hexos-4-ulose <=> UDP-2-acetamido-2,6-dideoxy-beta-L-lyxo-4-hexulose (R12553, EC 1.1.1.367). Catalysed by UDP-2-acetamido-2,6-beta-L-arabino-hexul-4-ose reductase: BVU_0694, BVU_1540.
3) UDP-2-acetamido-2,6-dideoxy-beta-L-lyxo-4-hexulose => UDP-2-acetamido-2,6-dideoxy-beta-L-talose. UDP-2-acetamido-2,6-dideoxy-beta-L-lyxo-4-hexulose + NADPH + H+ <=> UDP-2-acetamido-2,6-dideoxy-beta-L-talose + NADP+ (R12552, EC 1.1.1.367). Catalysed by UDP-2-acetamido-2,6-beta-L-arabino-hexul-4-ose reductase: BVU_0694, BVU_1540.
4) UDP-2-acetamido-2,6-dideoxy-beta-L-talose <=> UDP-N-acetyl-beta-L-fucosamine (R10676, EC 5.1.3.28). Catalysed by UDP-N-acetyl-L-fucosamine synthase: BVU_0692, BVU_1542.

## GDP-L-Fuc biosynthesis, GDP-Man => GDP-L-Fuc (module M01016, complete in this genome)
1) GDP-mannose => GDP-4-dehydro-6-deoxy-D-mannose. GDP-mannose <=> GDP-4-dehydro-6-deoxy-D-mannose + H2O (R00888, EC 4.2.1.47). Catalysed by GDPmannose 4,6-dehydratase: BVU_2652, BVU_3946.
2) GDP-4-dehydro-6-deoxy-D-mannose => GDP-L-fucose. GDP-L-fucose + NADP+ <=> GDP-4-dehydro-6-deoxy-D-mannose + NADPH + H+ (R05692, EC 1.1.1.271). Catalysed by GDP-L-fucose synthase: BVU_2651, BVU_3945.

## UDP-ManNAcA biosynthesis, UDP-GlcNAc => UDP-ManNAcA (module M01014, complete in this genome)
1) UDP-N-acetyl-alpha-D-glucosamine <=> UDP-N-acetyl-D-mannosamine (R00420, EC 5.1.3.14). Catalysed by UDP-N-acetylglucosamine 2-epimerase (non-hydrolysing): BVU_0686, BVU_1548, BVU_2946, BVU_3351.
2) UDP-N-acetyl-D-mannosamine => UDP-N-acetyl-D-mannosaminouronate. UDP-N-acetyl-D-mannosamine + 2 NAD+ + H2O <=> UDP-N-acetyl-D-mannosaminouronate + 2 NADH + 2 H+ (R03317, EC 1.1.1.336). Catalysed by UDP-N-acetyl-D-mannosaminuronic acid dehydrogenase: BVU_0700, BVU_1534.

## CDP-Abe biosynthesis, Glc-1P => CDP-Abe (module M01030, partly present)
1) D-Glucose 1-phosphate <=> CDP-glucose. CTP + D-Glucose 1-phosphate <=> Diphosphate + CDP-glucose (R00956, EC 2.7.7.33). Catalysed by glucose-1-phosphate cytidylyltransferase: BVU_4028.
2) CDP-glucose => CDP-4-dehydro-6-deoxy-D-glucose. CDP-glucose <=> CDP-4-dehydro-6-deoxy-D-glucose + H2O (R02426, EC 4.2.1.45). Catalysed by CDP-glucose 4,6-dehydratase: BVU_4030.
3) CDP-4-dehydro-6-deoxy-D-glucose => CDP-4-dehydro-3,6-dideoxy-D-glucose. Reaction R03391 or R03392. No gene is listed for this step.
4) CDP-4-dehydro-3,6-dideoxy-D-glucose => CDP-abequose. Reaction R08711. No gene is listed for this step.

## Further reactions
- UDP-glucose => UDP-glucuronate. UDP-glucose + H2O + 2 NAD+ <=> UDP-glucuronate + 2 NADH + 2 H+ (R00286, EC 1.1.1.22). Catalysed by UDPglucose 6-dehydrogenase: BVU_3154.
- D-Mannose 1-phosphate <=> GDP-mannose. GTP + D-Mannose 1-phosphate <=> Diphosphate + GDP-mannose (R00885, EC 2.7.7.13). Catalysed by mannose-1-phosphate guanylyltransferase: BVU_1435, BVU_2650, BVU_3947.
- N-Acetylneuraminate => N-Acetyl-D-mannosamine. N-Acetylneuraminate <=> N-Acetyl-D-mannosamine + Pyruvate (R01811, EC 4.1.3.3). Catalysed by N-acetylneuraminate lyase: BVU_4117.

## Modules complete in this genome
- CMP-KDO biosynthesis, ribulose-5P => CMP-KDO (M00063)
- dTDP-L-Rha biosynthesis, Glc-1P => dTDP-L-Rha (M00793)
- UDP-L-FucNAc biosynthesis, UDP-GlcNAc => UDP-L-FucNAc (M00923)
- GDP-L-Fuc biosynthesis, GDP-Man => GDP-L-Fuc (M01016)
- UDP-ManNAcA biosynthesis, UDP-GlcNAc => UDP-ManNAcA (M01014)
